Organism: Actinacidiphila bryophytorum DS3, genome GCF_024927965.1 (Actinomycetota); 12 of 15 orthologous groups of one pathway present.

- AccC, Biotin carboxylase (COG0439; EC 6.3.4.14): NYE86_RS22605 (WP_259440543.1, 404 aa), NYE86_RS28380 (WP_259441445.1, 440 aa), NYE86_RS32830 (WP_259442125.1, 438 aa)
- FabD, Malonyl CoA-acyl carrier protein transacylase (COG0331; EC 2.3.1.39): NYE86_RS07685 (WP_259438089.1, 322 aa), NYE86_RS22995 (WP_259440615.1, 329 aa)
- FabH, 3-oxoacyl-[acyl-carrier-protein] synthase III (COG0332; EC 2.3.1.41;EC 2.3.1.180): NYE86_RS01135 (WP_259437048.1, 352 aa), NYE86_RS02895 (WP_259437346.1, 841 aa), NYE86_RS07680 (WP_205042607.1, 336 aa), NYE86_RS13455 (WP_259439001.1, 333 aa), NYE86_RS15520 (WP_259439321.1, 312 aa), NYE86_RS20925 (WP_259440248.1, 342 aa), NYE86_RS21245 (WP_259440302.1, 319 aa), NYE86_RS23025 (WP_259440621.1, 367 aa)
- FabG, 3-oxoacyl-[acyl-carrier-protein] reductase (COG1028; EC 1.1.1.100): NYE86_RS01125 (WP_205048559.1, 258 aa), NYE86_RS02660 (WP_259437303.1, 254 aa), NYE86_RS02705 (WP_259437311.1, 269 aa), NYE86_RS03640 (WP_259437468.1, 243 aa), NYE86_RS04525 (WP_259437611.1, 265 aa), NYE86_RS06320 (WP_259437881.1, 249 aa), NYE86_RS08790 (WP_259438267.1, 244 aa), NYE86_RS10360 (WP_259438519.1, 253 aa), NYE86_RS10450 (WP_259438534.1, 239 aa), NYE86_RS11260 (WP_259438662.1, 492 aa), NYE86_RS11375 (WP_259438675.1, 264 aa), NYE86_RS13315 (WP_205045509.1, 275 aa), NYE86_RS13480 (WP_259439006.1, 249 aa), NYE86_RS14055 (WP_259442821.1, 252 aa), NYE86_RS14745 (WP_259439187.1, 253 aa), NYE86_RS14750 (WP_259439188.1, 258 aa), NYE86_RS15310 (WP_259439282.1, 684 aa), NYE86_RS15445 (WP_259439306.1, 672 aa), NYE86_RS15455 (WP_259439308.1, 261 aa), NYE86_RS15495 (WP_259439316.1, 245 aa), NYE86_RS15610 (WP_259439338.1, 247 aa), NYE86_RS15950 (WP_259439395.1, 261 aa), NYE86_RS15960 (WP_259439397.1, 780 aa), NYE86_RS16075 (WP_259439418.1, 248 aa), NYE86_RS16110 (WP_259439424.1, 236 aa), NYE86_RS16905 (WP_259439550.1, 319 aa), NYE86_RS17310 (WP_259439624.1, 242 aa), NYE86_RS17870 (WP_259439725.1, 226 aa), NYE86_RS21130 (WP_259440279.1, 257 aa), NYE86_RS21240 (WP_259440301.1, 252 aa), NYE86_RS21680 (WP_259440382.1, 270 aa), NYE86_RS21730 (WP_259440389.1, 249 aa), NYE86_RS22915 (WP_259440599.1, 256 aa), NYE86_RS23920 (WP_259440765.1, 253 aa), NYE86_RS25975 (WP_259441094.1, 243 aa), NYE86_RS27530 (WP_259441315.1, 248 aa), NYE86_RS32120 (WP_259442013.1, 414 aa)
- FabA, 3-hydroxymyristoyl/3-hydroxydecanoyl-[acyl carrier protein] dehydratase (COG0764; EC 4.2.1.59): NYE86_RS23100 (WP_259440634.1, 307 aa)
- FabI, Enoyl-[acyl-carrier-protein] reductase (COG0623; EC 1.3.1.9): NYE86_RS10455 (WP_259438535.1, 256 aa)
- FabB, 3-oxoacyl-[acyl-carrier-protein] synthase (COG0304; EC 2.3.1.41): NYE86_RS02855 (WP_259437338.1, 389 aa), NYE86_RS02865 (WP_259437340.1, 418 aa), NYE86_RS07670 (WP_259438088.1, 422 aa), NYE86_RS15010 (WP_259439232.1, 418 aa), NYE86_RS15015 (WP_205047105.1, 421 aa), NYE86_RS15465 (WP_259439310.1, 410 aa), NYE86_RS15470 (WP_259439311.1, 428 aa), NYE86_RS15510 (WP_259439319.1, 417 aa), NYE86_RS15560 (WP_259439329.1, 358 aa), NYE86_RS15935 (WP_259439392.1, 423 aa), NYE86_RS15940 (WP_259439393.1, 404 aa), NYE86_RS23010 (WP_259440618.1, 423 aa), NYE86_RS23015 (WP_259440619.1, 444 aa), NYE86_RS23020 (WP_259440620.1, 793 aa)
- PaaJ, Acetyl-CoA acetyltransferase (COG0183; EC 2.3.1.9): NYE86_RS04880 (WP_259437663.1, 406 aa), NYE86_RS13780 (WP_259439046.1, 404 aa), NYE86_RS19860 (WP_259440064.1, 407 aa), NYE86_RS25215 (WP_259440966.1, 406 aa), NYE86_RS27760 (WP_259441353.1, 398 aa), NYE86_RS32115 (WP_259442012.1, 426 aa)
- FadB, 3-hydroxyacyl-CoA dehydrogenase (COG1250; EC 1.1.1.35): NYE86_RS00310 (WP_259436918.1, 514 aa), NYE86_RS11830 (WP_259438747.1, 285 aa), NYE86_RS13785 (WP_259439047.1, 728 aa), NYE86_RS24185 (WP_259440812.1, 616 aa), NYE86_RS25220 (WP_259440967.1, 708 aa), NYE86_RS27825 (WP_259441362.1, 282 aa)
- CaiD, Enoyl-CoA hydratase/carnithine racemase (COG1024; EC 4.2.1.17;EC 4.2.1.149): NYE86_RS10310 (WP_259438512.1, 265 aa), NYE86_RS13785 (WP_259439047.1, 728 aa), NYE86_RS21135 (WP_259440280.1, 279 aa), NYE86_RS23740 (WP_259440736.1, 257 aa), NYE86_RS23795 (WP_259440744.1, 246 aa), NYE86_RS24015 (WP_259440781.1, 256 aa), NYE86_RS25220 (WP_259440967.1, 708 aa), NYE86_RS27480 (WP_259441307.1, 255 aa), NYE86_RS29405 (WP_259441602.1, 260 aa), NYE86_RS30320 (WP_259441755.1, 275 aa)
- CaiA, Acyl-CoA dehydrogenase (COG1960; EC 1.3.99.-): NYE86_RS00520 (WP_259436950.1, 608 aa), NYE86_RS05025 (WP_205048295.1, 386 aa), NYE86_RS06030 (WP_259437827.1, 388 aa), NYE86_RS06055 (WP_259437832.1, 385 aa), NYE86_RS10765 (WP_259438579.1, 402 aa), NYE86_RS10925 (WP_259442776.1, 384 aa), NYE86_RS10985 (WP_259438614.1, 404 aa), NYE86_RS12040 (WP_259438786.1, 378 aa), NYE86_RS12045 (WP_259438787.1, 392 aa), NYE86_RS12650 (WP_259438871.1, 391 aa), NYE86_RS15970 (WP_259439399.1, 367 aa), NYE86_RS16330 (WP_259439453.1, 409 aa), NYE86_RS17000 (WP_259439568.1, 377 aa), NYE86_RS23790 (WP_259440743.1, 400 aa), NYE86_RS24210 (WP_259440816.1, 404 aa), NYE86_RS24970 (WP_259440929.1, 542 aa), NYE86_RS26480 (WP_259441165.1, 640 aa), NYE86_RS32845 (WP_259442127.1, 410 aa), NYE86_RS32850 (WP_259442128.1, 401 aa)
- AcpP, Acyl carrier protein (COG0236): NYE86_RS04255 (WP_259437569.1, 1055 aa), NYE86_RS07675 (WP_205042606.1, 82 aa), NYE86_RS07865 (WP_259438117.1, 93 aa), NYE86_RS15005 (WP_205047103.1, 85 aa), NYE86_RS15565 (WP_205046232.1, 82 aa), NYE86_RS16960 (WP_259439561.1, 1553 aa), NYE86_RS16965 (WP_259439562.1, 817 aa), NYE86_RS23095 (WP_259440633.1, 81 aa), NYE86_RS30355 (WP_259441762.1, 1984 aa)
Not found in this genome: AccA (COG0825), AccB (COG0511), AccD (COG0777)

Pathway or system: Fatty acids biosynthesis.
